Cell cycle organisation > DNA replication > preinitiation > MCM replicative DNA helicase complex > associated component BICE1
Dioscorea dumetorum, MapMan bin assignment (PLAZA 5.0)

Identifier: 13.2.1.2.8
Parent bin: Cell cycle organisation > DNA replication > preinitiation > MCM replicative DNA helicase complex

Genes assigned to this bin (3):
- DDU310G0021
- DDU473G0159
- DDU512G0402
